AGORA2 Flavonifractor plautii ERR1022312: Peptide metabolism
Organism: Flavonifractor plautii ERR1022312
18 reactions and 6 genes.

- L-alanyl-L-aspartate + H2O <-> L-alanine + L-aspartate in the cytosol. Hydrolysis of L-alanyl-L-aspartate (EC 3.4.11.23), encoded by ERR1022312.contigs.RAST.CDS.1767 or (ERR1022312.contigs.RAST.CDS.3820 or ERR1022312.contigs.RAST.CDS.3381) or (ERR1022312.contigs.RAST.CDS.4662 or ERR1022312.contigs.RAST.CDS.2861) or ERR1022312.contigs.RAST.CDS.2972.
- L-alanyl-L-glutamine + H2O <-> L-alanine + L-glutamine in the cytosol. Hydrolysis of L-alanyl-L-glutamine (EC 3.4.11.23), encoded by ERR1022312.contigs.RAST.CDS.1767 or (ERR1022312.contigs.RAST.CDS.3820 or ERR1022312.contigs.RAST.CDS.3381) or (ERR1022312.contigs.RAST.CDS.2861 or ERR1022312.contigs.RAST.CDS.4662) or ERR1022312.contigs.RAST.CDS.2972.
- L-alanyl-L-glutamate + H2O <-> L-alanine + L-glutamate in the cytosol. Hydrolysis of L-alanyl-L-glutamate (EC 3.4.11.23), encoded by ERR1022312.contigs.RAST.CDS.1767 or (ERR1022312.contigs.RAST.CDS.3820 or ERR1022312.contigs.RAST.CDS.3381) or (ERR1022312.contigs.RAST.CDS.2861 or ERR1022312.contigs.RAST.CDS.4662) or ERR1022312.contigs.RAST.CDS.2972.
- L-alanylglycine + H2O <-> L-alanine + Glycine in the cytosol. Hydrolysis of L-alanylglycine (EC 3.4.11.23), encoded by ERR1022312.contigs.RAST.CDS.1767 or (ERR1022312.contigs.RAST.CDS.3381 or ERR1022312.contigs.RAST.CDS.3820) or (ERR1022312.contigs.RAST.CDS.4662 or ERR1022312.contigs.RAST.CDS.2861) or ERR1022312.contigs.RAST.CDS.2972.
- L-alanyl-L-histidine + H2O <-> L-alanine + L-histidine in the cytosol. Hydrolysis of L-alanyl-L-histidine (EC 3.4.11.23), encoded by ERR1022312.contigs.RAST.CDS.1767 or (ERR1022312.contigs.RAST.CDS.3820 or ERR1022312.contigs.RAST.CDS.3381) or (ERR1022312.contigs.RAST.CDS.2861 or ERR1022312.contigs.RAST.CDS.4662) or ERR1022312.contigs.RAST.CDS.2972.
- L-alanyl-L-leucine + H2O <-> L-alanine + L-leucine in the cytosol. Hydrolysis of L-alanyl-L-leucine (EC 3.4.11.23), encoded by ERR1022312.contigs.RAST.CDS.1767 or (ERR1022312.contigs.RAST.CDS.3820 or ERR1022312.contigs.RAST.CDS.3381) or (ERR1022312.contigs.RAST.CDS.2861 or ERR1022312.contigs.RAST.CDS.4662) or ERR1022312.contigs.RAST.CDS.2972.
- L-alanyl-L-threonine + H2O <-> L-alanine + L-threonine in the cytosol. Hydrolysis of L-alanyl-L-threonine (EC 3.4.11.23), encoded by ERR1022312.contigs.RAST.CDS.1767 or (ERR1022312.contigs.RAST.CDS.3381 or ERR1022312.contigs.RAST.CDS.3820) or (ERR1022312.contigs.RAST.CDS.2861 or ERR1022312.contigs.RAST.CDS.4662) or ERR1022312.contigs.RAST.CDS.2972.
- H2O + L-methionyl-L-alanine <-> L-alanine + L-methionine in the cytosol. Hydrolysis of L-methionyl-L-alanine (EC 3.4.11.23), encoded by ERR1022312.contigs.RAST.CDS.1767 or (ERR1022312.contigs.RAST.CDS.3820 or ERR1022312.contigs.RAST.CDS.3381) or (ERR1022312.contigs.RAST.CDS.4662 or ERR1022312.contigs.RAST.CDS.2861) or ERR1022312.contigs.RAST.CDS.2972.
- Glycyl-L-methionine + H2O <-> Glycine + L-methionine in the cytosol. Hydrolysis of Glycyl-L-methionine (EC 3.4.11.23), encoded by ERR1022312.contigs.RAST.CDS.1767 or (ERR1022312.contigs.RAST.CDS.3381 or ERR1022312.contigs.RAST.CDS.3820) or (ERR1022312.contigs.RAST.CDS.2861 or ERR1022312.contigs.RAST.CDS.4662) or ERR1022312.contigs.RAST.CDS.2972.
- Glycyl-L-asparagine + H2O <-> L-asparagine + Glycine in the cytosol. Hydrolysis of Glycyl-L-asparagine (EC 3.4.11.23), encoded by ERR1022312.contigs.RAST.CDS.1767 or (ERR1022312.contigs.RAST.CDS.3381 or ERR1022312.contigs.RAST.CDS.3820) or (ERR1022312.contigs.RAST.CDS.4662 or ERR1022312.contigs.RAST.CDS.2861) or ERR1022312.contigs.RAST.CDS.2972.
- Glycyl-L-aspartate + H2O <-> L-aspartate + Glycine in the cytosol. Hydrolysis of Glycyl-L-aspartate (EC 3.4.11.23), encoded by ERR1022312.contigs.RAST.CDS.1767 or (ERR1022312.contigs.RAST.CDS.3820 or ERR1022312.contigs.RAST.CDS.3381) or (ERR1022312.contigs.RAST.CDS.2861 or ERR1022312.contigs.RAST.CDS.4662) or ERR1022312.contigs.RAST.CDS.2972.
- Glycyl-L-glutamine + H2O <-> L-glutamine + Glycine in the cytosol. Hydrolysis of Glycyl-L-glutamine (EC 3.4.11.23), encoded by ERR1022312.contigs.RAST.CDS.1767 or (ERR1022312.contigs.RAST.CDS.3820 or ERR1022312.contigs.RAST.CDS.3381) or (ERR1022312.contigs.RAST.CDS.4662 or ERR1022312.contigs.RAST.CDS.2861) or ERR1022312.contigs.RAST.CDS.2972.
- Glycyl-L-glutamate + H2O <-> L-glutamate + Glycine in the cytosol. Hydrolysis of Glycyl-L-glutamate (EC 3.4.11.23), encoded by ERR1022312.contigs.RAST.CDS.1767 or (ERR1022312.contigs.RAST.CDS.3381 or ERR1022312.contigs.RAST.CDS.3820) or (ERR1022312.contigs.RAST.CDS.2861 or ERR1022312.contigs.RAST.CDS.4662) or ERR1022312.contigs.RAST.CDS.2972.
- Glycylleucine + H2O <-> Glycine + L-leucine in the cytosol. Hydrolysis of Glycylleucine (EC 3.4.11.2), encoded by ERR1022312.contigs.RAST.CDS.1767 or (ERR1022312.contigs.RAST.CDS.3381 or ERR1022312.contigs.RAST.CDS.3820) or (ERR1022312.contigs.RAST.CDS.4662 or ERR1022312.contigs.RAST.CDS.2861) or ERR1022312.contigs.RAST.CDS.2972.
- Glycylphenylalanine + H2O <-> Glycine + L-phenylalanine in the cytosol. Hydrolysis of Glycylphenylalanine (EC 3.4.11.2), encoded by ERR1022312.contigs.RAST.CDS.1767 or (ERR1022312.contigs.RAST.CDS.3820 or ERR1022312.contigs.RAST.CDS.3381) or (ERR1022312.contigs.RAST.CDS.2861 or ERR1022312.contigs.RAST.CDS.4662) or ERR1022312.contigs.RAST.CDS.2972.
- Glycylproline + H2O <-> Glycine + L-proline in the cytosol. Hydrolysis of Prolylglycine (EC 3.4.13.18), encoded by ERR1022312.contigs.RAST.CDS.1767 or (ERR1022312.contigs.RAST.CDS.3820 or ERR1022312.contigs.RAST.CDS.3381) or (ERR1022312.contigs.RAST.CDS.4662 or ERR1022312.contigs.RAST.CDS.2861) or ERR1022312.contigs.RAST.CDS.2972.
- Glycyl-L-tyrosine + H2O <-> Glycine + L-tyrosine in the cytosol. Hydrolysis of Glycyl-L-tyrosine (EC 3.4.11.23), encoded by ERR1022312.contigs.RAST.CDS.1767 or (ERR1022312.contigs.RAST.CDS.3381 or ERR1022312.contigs.RAST.CDS.3820) or (ERR1022312.contigs.RAST.CDS.2861 or ERR1022312.contigs.RAST.CDS.4662) or ERR1022312.contigs.RAST.CDS.2972.
- Gly-Cys + H2O -> L-cysteine + Glycine in the cytosol. Gly-Cys aminopeptidase, encoded by ERR1022312.contigs.RAST.CDS.1767 or (ERR1022312.contigs.RAST.CDS.3381 or ERR1022312.contigs.RAST.CDS.3820) or (ERR1022312.contigs.RAST.CDS.4662 or ERR1022312.contigs.RAST.CDS.2861) or ERR1022312.contigs.RAST.CDS.2972.

Genes: ERR1022312.contigs.RAST.CDS.1767, ERR1022312.contigs.RAST.CDS.3820, ERR1022312.contigs.RAST.CDS.3381, ERR1022312.contigs.RAST.CDS.4662, ERR1022312.contigs.RAST.CDS.2861, ERR1022312.contigs.RAST.CDS.2972